EMBL GEMs Weeksella virosa DSM 16922: Transport, Inner Membrane
Organism: Weeksella virosa DSM 16922
77 reactions and 18 genes.
The model file names no subsystems; reactions are grouped by the subsystem or pathway that their identifiers have in BiGG, VMH, KEGG or MetaCyc, so a group may be only a fragment of its pathway.

1. 1,2 diacylglycerol transport via flipping (periplasm to cytoplasm, n-C14:1)
   1,2-Diacyl-sn-glycerol (ditetradec-7-enoyl, n-C14:1) [periplasm] → 1,2-Diacyl-sn-glycerol (ditetradec-7-enoyl, n-C14:1) [cytosol]

2. 2-Acyl-sn-glycero-3-phosphoethanolamine (n-C14:0) transporter via facilitated diffusion (periplasm)
   2-Acyl-sn-glycero-3-phosphoethanolamine (n-C14:0) [periplasm] → 2-Acyl-sn-glycero-3-phosphoethanolamine (n-C14:0) [cytosol]

3. 2-Acyl-sn-glycero-3-phosphoethanolamine (n-C16:1) transporter via facilitated diffusion (periplasm)
   2-Acyl-sn-glycero-3-phosphoethanolamine (n-C16:1) [periplasm] → 2-Acyl-sn-glycero-3-phosphoethanolamine (n-C16:1) [cytosol]

4. 2-Acyl-sn-glycero-3-phosphoethanolamine (n-C18:0) transporter via facilitated diffusion (periplasm)
   2-Acyl-sn-glycero-3-phosphoethanolamine (n-C18:0) [periplasm] → 2-Acyl-sn-glycero-3-phosphoethanolamine (n-C18:0) [cytosol]

5. 2-Acyl-sn-glycero-3-phosphoethanolamine (n-C18:1) transporter via facilitated diffusion (periplasm)
   2-Acyl-sn-glycero-3-phosphoethanolamine (n-C18:1) [periplasm] → 2-Acyl-sn-glycero-3-phosphoethanolamine (n-C18:1) [cytosol]

6. 2-Acyl-sn-glycero-3-phosphoglycerol (n-C12:0) transporter via facilitated diffusion (periplasm)
   2-Acyl-sn-glycero-3-phosphoglycerol (n-C12:0) [periplasm] → 2-Acyl-sn-glycero-3-phosphoglycerol (n-C12:0) [cytosol]

7. 2-Acyl-sn-glycero-3-phosphoglycerol (n-C14:0) transporter via facilitated diffusion (periplasm)
   2-Acyl-sn-glycero-3-phosphoglycerol (n-C14:0) [periplasm] → 2-Acyl-sn-glycero-3-phosphoglycerol (n-C14:0) [cytosol]

8. 2-Acyl-sn-glycero-3-phosphoglycerol (n-C14:1) transporter via facilitated diffusion (periplasm)
   2-Acyl-sn-glycero-3-phosphoglycerol (n-C14:1) [periplasm] → 2-Acyl-sn-glycero-3-phosphoglycerol (n-C14:1) [cytosol]

9. 2-Acyl-sn-glycero-3-phosphoglycerol (n-C16:0) transporter via facilitated diffusion (periplasm)
   2-Acyl-sn-glycero-3-phosphoglycerol (n-C16:0) [periplasm] → 2-Acyl-sn-glycero-3-phosphoglycerol (n-C16:0) [cytosol]

10. 2-Acyl-sn-glycero-3-phosphoglycerol (n-C18:0) transporter via facilitated diffusion (periplasm)
   2-Acyl-sn-glycero-3-phosphoglycerol (n-C18:0) [periplasm] → 2-Acyl-sn-glycero-3-phosphoglycerol (n-C18:0) [cytosol]

11. Acetate reversible transport via proton symport (periplasm)
   Acetate [periplasm] + H+ [periplasm] ⇌ Acetate [cytosol] + H+ [cytosol]
   Genes: WP_013597160.1

12. Adenosine transport in via proton symport (periplasm)
   Adenosine [periplasm] + H+ [periplasm] ⇌ Adenosine [cytosol] + H+ [cytosol]
   Genes: WP_013597749.1

13. D-alanyl-D-alanine (DalaDala) transport via ABC system (periplasm)
   ATP [cytosol] + H2O [cytosol] + D-Alanyl-D-alanine [periplasm] → ADP [cytosol] + D-Alanyl-D-alanine [cytosol] + H+ [cytosol] + Phosphate [cytosol]

14. L-arabinose transport via proton antiport (periplasm)
   L-Arabinose [cytosol] + H+ [periplasm] → H+ [cytosol] + L-Arabinose [periplasm]
   Genes: WP_013599144.1

15. L-asparagine reversible transport via proton symport (periplasm)
   L-Asparagine [periplasm] + H+ [periplasm] ⇌ L-Asparagine [cytosol] + H+ [cytosol]

16. Aspartate transport via proton symport (2 H) (periplasm)
   L-Aspartate [periplasm] + 2 H+ [periplasm] → L-Aspartate [cytosol] + 2 H+ [cytosol]
   Genes: WP_013597160.1

17. L-aspartate transport in via proton symport (periplasm)
   L-Aspartate [periplasm] + H+ [periplasm] → L-Aspartate [cytosol] + H+ [cytosol]
   Genes: WP_013597160.1

18. Benzoate transport in via proton symport (periplasm)
   H+ [periplasm] + Benzoate [periplasm] → H+ [cytosol] + Benzoate [cytosol]
   Genes: WP_013597160.1

19. CO2 transporter via diffusion (periplasm)
   CO2 [periplasm] ⇌ CO2 [cytosol]
   Genes: none (spontaneous)

20. L-cysteine export via facilitated transport
   L-Cysteine [cytosol] → L-Cysteine [periplasm]
   Genes: WP_013598518.1

21. Cytidine transport in via proton symport (periplasm)
   Cytidine [periplasm] + H+ [periplasm] ⇌ Cytidine [cytosol] + H+ [cytosol]
   Genes: WP_013597749.1

22. Deoxyadenosine transport in via proton symport (periplasm)
   Deoxyadenosine [periplasm] + H+ [periplasm] → Deoxyadenosine [cytosol] + H+ [cytosol]
   Genes: WP_013597749.1

23. Deoxycytidine transport in via proton symport (periplasm)
   Deoxycytidine [periplasm] + H+ [periplasm] → Deoxycytidine [cytosol] + H+ [cytosol]
   Genes: WP_013597749.1

24. Deoxyguanosine transport in via proton symport (periplasm)
   Deoxyguanosine [periplasm] + H+ [periplasm] → Deoxyguanosine [cytosol] + H+ [cytosol]
   Genes: WP_013597749.1

25. Deoxyinosine transport in via proton symport (periplasm)
   Deoxyinosine [periplasm] + H+ [periplasm] → Deoxyinosine [cytosol] + H+ [cytosol]
   Genes: WP_013597749.1

26. Deoxyuridine transport in via proton symport (periplasm)
   Deoxyuridine [periplasm] + H+ [periplasm] → Deoxyuridine [cytosol] + H+ [cytosol]
   Genes: WP_013597749.1

27. Fatty-acid--CoA ligase (isobutanoate transport via vectoral Co-A coupling)
   ATP [cytosol] + CoA [cytosol] + H+ [periplasm] + Isobutyrate [periplasm] → AMP [cytosol] + H+ [cytosol] + Diphosphate [cytosol] + Isobutyryl-CoA [cytosol]

28. Enterochelin transport (secretion)
   Enterochelin [cytosol] + H+ [periplasm] → H+ [cytosol] + Enterochelin [periplasm]
   Genes: WP_013598971.1

29. L-fucose transport via proton symport (periplasm)
   L-Fucose [periplasm] + H+ [periplasm] ⇌ L-Fucose [cytosol] + H+ [cytosol]
   Genes: WP_013599137.1

30. Fumarate transport via proton symport (2 H) (periplasm)
   Fumarate [periplasm] + 2 H+ [periplasm] → Fumarate [cytosol] + 2 H+ [cytosol]
   Genes: WP_013597160.1

31. L-glutamate transport via proton symport, reversible (periplasm)
   L-Glutamate [periplasm] + H+ [periplasm] ⇌ L-Glutamate [cytosol] + H+ [cytosol]
   Genes: WP_013597160.1

32. Glycerol transport via channel (periplasm)
   Glycerol [cytosol] ⇌ Glycerol [periplasm]
   Genes: none (spontaneous)

33. Guanosine transport in via proton symport (periplasm)
   Guanosine [periplasm] + H+ [periplasm] → Guanosine [cytosol] + H+ [cytosol]
   Genes: WP_013597749.1

34. H2O transport via diffusion (periplasm)
   H2O [periplasm] ⇌ H2O [cytosol]
   Genes: none (spontaneous)

35. L-histidine reversible transport via proton symport (periplasm)
   H+ [periplasm] + L-Histidine [periplasm] ⇌ H+ [cytosol] + L-Histidine [cytosol]
   Genes: WP_013598135.1

36. Indole transport via proton symport, irreversible (periplasm)
   H+ [cytosol] + Indole [cytosol] → H+ [periplasm] + Indole [periplasm]
   Genes: WP_013597339.1 or (WP_013597339.1 and WP_013597340.1) or (WP_013597339.1 and WP_013597340.1 and WP_013598878.1)

37. Inosine transport in via proton symport (periplasm)
   H+ [periplasm] + Inosine [periplasm] ⇌ H+ [cytosol] + Inosine [cytosol]
   Genes: WP_013597749.1

38. KDO(2)-lipid IV A transport via ABC system (periplasm)
   ATP [cytosol] + H2O [cytosol] + KDO(2)-lipid IV(A) [cytosol] → ADP [cytosol] + H+ [cytosol] + Phosphate [cytosol] + KDO(2)-lipid IV(A) [periplasm]
   Genes: WP_013598405.1

39. L-alanyl-L-glutamate transport in via proton symport (periplasm)
   L-alanine-L-glutamate [periplasm] + H+ [periplasm] → L-alanine-L-glutamate [cytosol] + H+ [cytosol]
   Genes: WP_013597892.1 or WP_013597894.1

40. L-lysine transport in via proton symport (periplasm)
   H+ [periplasm] + L-Lysine [periplasm] → H+ [cytosol] + L-Lysine [cytosol]

41. Malate transport via proton symport (2 H) (periplasm)
   2 H+ [periplasm] + L-Malate [periplasm] → 2 H+ [cytosol] + L-Malate [cytosol]
   Genes: WP_013597160.1

42. Methanol reversible transport via diffusion (periplasm)
   Methanol [periplasm] ⇌ Methanol [cytosol]
   Genes: none (spontaneous)

43. Nickel transport out via antiport (periplasm)
   Nickel [cytosol] + H+ [periplasm] + Potassium [periplasm] → H+ [cytosol] + Potassium [cytosol] + Nickel [periplasm]

44. Oxaloacetate transport via proton symport 2 H  periplasm
   2 H+ [periplasm] + Oxaloacetate [periplasm] → 2 H+ [cytosol] + Oxaloacetate [cytosol]
   Genes: WP_013597160.1

45. Orotate transport via proton symport (2 H) (periplasm)
   2 H+ [periplasm] + Orotate [periplasm] → 2 H+ [cytosol] + Orotate [cytosol]
   Genes: WP_013597160.1

46. Oxalate:Formate antiporter (periplasm)
   Formate [cytosol] + Oxalate [periplasm] ⇌ Oxalate [cytosol] + Formate [periplasm]

47. Phosphatidate transport via ABC system (n-C14:1, periplasm)
   ATP [cytosol] + H2O [cytosol] + 1,2-ditetradec-7-enoyl-sn-glycerol 3-phosphate [cytosol] → ADP [cytosol] + H+ [cytosol] + Phosphate [cytosol] + 1,2-ditetradec-7-enoyl-sn-glycerol 3-phosphate [periplasm]
   Genes: WP_013598405.1 or WP_013598633.1

48. Phosphatidylethanolamine transport via ABC system (n-C12:0, periplasm)
   ATP [cytosol] + H2O [cytosol] + Phosphatidylethanolamine (didodecanoyl, n-C12:0) [cytosol] → ADP [cytosol] + H+ [cytosol] + Phosphate [cytosol] + Phosphatidylethanolamine (didodecanoyl, n-C12:0) [periplasm]
   Genes: WP_013598405.1 or WP_013598633.1

49. Phosphatidylethanolamine transport via ABC system (n-C14:0, periplasm)
   ATP [cytosol] + H2O [cytosol] + Phosphatidylethanolamine (ditetradecanoyl, n-C14:0) [cytosol] → ADP [cytosol] + H+ [cytosol] + Phosphate [cytosol] + Phosphatidylethanolamine (ditetradecanoyl, n-C14:0) [periplasm]
   Genes: WP_013598405.1 or WP_013598633.1

50. Phosphatidylethanolamine transport via ABC system (n-C16:0, periplasm)
   ATP [cytosol] + H2O [cytosol] + Phosphatidylethanolamine (dihexadecanoyl, n-C16:0) [cytosol] → ADP [cytosol] + H+ [cytosol] + Phosphate [cytosol] + Phosphatidylethanolamine (dihexadecanoyl, n-C16:0) [periplasm]
   Genes: WP_013598405.1 or WP_013598633.1

51. Phosphatidylethanolamine transport via ABC system (n-C16:1, periplasm)
   ATP [cytosol] + H2O [cytosol] + Phosphatidylethanolamine (dihexadec-9enoyl, n-C16:1) [cytosol] → ADP [cytosol] + H+ [cytosol] + Phosphate [cytosol] + Phosphatidylethanolamine (dihexadec-9enoyl, n-C16:1) [periplasm]
   Genes: WP_013598405.1 or WP_013598633.1

52. Phosphatidylethanolamine transport via ABC system (n-C18:0, periplasm)
   ATP [cytosol] + H2O [cytosol] + Phosphatidylethanolamine (dioctadecanoyl, n-C18:0) [cytosol] → ADP [cytosol] + H+ [cytosol] + Phosphate [cytosol] + Phosphatidylethanolamine (dioctadecanoyl, n-C18:0) [periplasm]
   Genes: WP_013598405.1 or WP_013598633.1

53. Phosphatidylethanolamine transport via ABC system (n-C18:1, periplasm)
   ATP [cytosol] + H2O [cytosol] + Phosphatidylethanolamine (dioctadec-11-enoyl, n-C18:1) [cytosol] → ADP [cytosol] + H+ [cytosol] + Phosphate [cytosol] + Phosphatidylethanolamine (dioctadec-11-enoyl, n-C18:1) [periplasm]
   Genes: WP_013598405.1 or WP_013598633.1

54. Phosphatidylglycerol transport via ABC system (n-C12:0, periplasm)
   ATP [cytosol] + H2O [cytosol] + Phosphatidylglycerol (didodecanoyl, n-C12:0) [cytosol] → ADP [cytosol] + H+ [cytosol] + Phosphate [cytosol] + Phosphatidylglycerol (didodecanoyl, n-C12:0) [periplasm]
   Genes: WP_013598405.1 or WP_013598633.1

55. Phosphatidylglycerol transport via ABC system (n-C14:0, periplasm)
   ATP [cytosol] + H2O [cytosol] + Phosphatidylglycerol (ditetradecanoyl, n-C14:0) [cytosol] → ADP [cytosol] + H+ [cytosol] + Phosphate [cytosol] + Phosphatidylglycerol (ditetradecanoyl, n-C14:0) [periplasm]
   Genes: WP_013598405.1 or WP_013598633.1

56. Phosphatidylglycerol transport via ABC system (n-C16:0, periplasm)
   ATP [cytosol] + H2O [cytosol] + Phosphatidylglycerol (dihexadecanoyl, n-C16:0) [cytosol] → ADP [cytosol] + H+ [cytosol] + Phosphate [cytosol] + Phosphatidylglycerol (dihexadecanoyl, n-C16:0) [periplasm]
   Genes: WP_013598405.1 or WP_013598633.1

57. Phosphatidylglycerol transport via ABC system (n-C18:0, periplasm)
   ATP [cytosol] + H2O [cytosol] + Phosphatidylglycerol (dioctadecanoyl, n-C18:0) [cytosol] → ADP [cytosol] + H+ [cytosol] + Phosphate [cytosol] + Phosphatidylglycerol (dioctadecanoyl, n-C18:0) [periplasm]
   Genes: WP_013598405.1 or WP_013598633.1

58. Phosphatidylglycerophosphate transport via ABC system (n-C14:1, periplasm)
   ATP [cytosol] + H2O [cytosol] + Phosphatidylglycerophosphate (ditetradec-7-enoyl, n-C14:1) [cytosol] → ADP [cytosol] + H+ [cytosol] + Phosphate [cytosol] + Phosphatidylglycerophosphate (ditetradec-7-enoyl, n-C14:1) [periplasm]
   Genes: WP_013598405.1 or WP_013598633.1

59. Protoheme transport via ABC system (periplasm), EC 3.6.3.41
   ATP [cytosol] + H2O [cytosol] + Protoheme [cytosol] → ADP [cytosol] + H+ [cytosol] + Phosphate [cytosol] + Protoheme [periplasm]
   Genes: WP_013597694.1 and WP_013598357.1 and WP_013598909.1

60. L-phenylalanine reversible transport via proton symport (periplasm)
   H+ [periplasm] + L-Phenylalanine [periplasm] ⇌ H+ [cytosol] + L-Phenylalanine [cytosol]
   Genes: WP_013598135.1

61. Phosphate transport in via three Na+ symporter (periplasm)
   3 Sodium [periplasm] + Phosphate [periplasm] → 3 Sodium [cytosol] + Phosphate [cytosol]
   Genes: WP_013598683.1

62. H+/Propionate symporter (periplasm)
   H+ [periplasm] + Propionate (n-C3:0) [periplasm] → H+ [cytosol] + Propionate (n-C3:0) [cytosol]

63. L-Prolinylglycine (Pro-Gly) transport via ABC system (periplasm)
   ATP [cytosol] + H2O [cytosol] + L-Prolinylglycine [periplasm] → ADP [cytosol] + H+ [cytosol] + Phosphate [cytosol] + L-Prolinylglycine [cytosol]

64. Succinate transport via proton symport (2 H) (periplasm)
   2 H+ [periplasm] + Succinate [periplasm] → 2 H+ [cytosol] + Succinate [cytosol]
   Genes: WP_013597160.1

65. Taurine transport via ABC system (periplasm), EC 3.6.3.36
   ATP [cytosol] + H2O [cytosol] + Taurine [periplasm] → ADP [cytosol] + H+ [cytosol] + Phosphate [cytosol] + Taurine [cytosol]

66. Thymidine transport in via proton symport (periplasm)
   H+ [periplasm] + Thymidine [periplasm] ⇌ H+ [cytosol] + Thymidine [cytosol]
   Genes: WP_013597749.1

67. Toluene transport via diffusion
   Toluene [periplasm] ⇌ Toluene [cytosol]

68. L-tryptophan reversible transport via proton symport (periplasm)
   H+ [periplasm] + L-Tryptophan [periplasm] ⇌ H+ [cytosol] + L-Tryptophan [cytosol]
   Genes: WP_013598135.1

69. L-tyrosine reversible transport via proton symport (periplasm)
   H+ [periplasm] + L-Tyrosine [periplasm] ⇌ H+ [cytosol] + L-Tyrosine [cytosol]
   Genes: WP_013598135.1

70. Uridine transport in via proton symport (periplasm)
   H+ [periplasm] + Uridine [periplasm] ⇌ H+ [cytosol] + Uridine [cytosol]
   Genes: WP_013597749.1

71. Xanthosine transport via proton symport (periplasm)
   H+ [periplasm] + Xanthosine [periplasm] ⇌ H+ [cytosol] + Xanthosine [cytosol]
   Genes: WP_013597749.1

72. D-arabinose transport via proton symport (periplasm)
   H+ [periplasm] + D Arabinose [periplasm] → H+ [cytosol] + D Arabinose [cytosol]

73. D-arabinose transport via proton antiport (periplasm)
   H+ [periplasm] + D Arabinose [cytosol] → H+ [cytosol] + D Arabinose [periplasm]
   Genes: WP_013599144.1

74. Lactose transport via proton aniport (periplasm)
   Lactose [cytosol] + H+ [periplasm] → H+ [cytosol] + Lactose [periplasm]
   Genes: WP_013599144.1

75. Lactose transport via proton symport (periplasm)
   H+ [periplasm] + Lactose [periplasm] ⇌ H+ [cytosol] + Lactose [cytosol]

76. Melibiose transport in via symport (periplasm)
   H+ [periplasm] + Melibiose [periplasm] → H+ [cytosol] + Melibiose [cytosol]

77. Melibiose transport in via antiport (periplasm)
   Melibiose [cytosol] + H+ [periplasm] → H+ [cytosol] + Melibiose [periplasm]
   Genes: WP_013599144.1